A KEGG organism pathway
Organism: Curtobacterium citreum (Prokaryotes > Bacteria > Actinomycetota > Curtobacterium)
Derived from the reference map by orthology, which does not show that the pathway is active here.

[Reaction sequence 1]
Step 1: Ammonia => L-Glutamine. ATP + L-Glutamate + Ammonia <=> ADP + Orthophosphate + L-Glutamine (R00253, EC 6.3.1.2). Catalysed by glutamine synthetase: QPK07_07460, glnA (QPK07_07485).
Step 2: L-Glutamine => Carbamoyl phosphate. 2 ATP + L-Glutamine + HCO3- + H2O <=> 2 ADP + Orthophosphate + L-Glutamate + Carbamoyl phosphate (R00575, EC 6.3.5.5). Catalysed by carbamoyl-phosphate synthase large subunit: carB (QPK07_09210); carbamoyl-phosphate synthase small subunit: carA (QPK07_09215).
Step 3: Carbamoyl phosphate => L-Citrulline. Carbamoyl phosphate + L-Ornithine <=> Orthophosphate + L-Citrulline (R01398, EC 2.1.3.3). Catalysed by ornithine carbamoyltransferase: argF (QPK07_14290).
Step 4: L-Citrulline => N-(L-Arginino)succinate. ATP + L-Citrulline + L-Aspartate <=> AMP + Diphosphate + N-(L-Arginino)succinate (R01954, EC 6.3.4.5). Catalysed by argininosuccinate synthase: QPK07_14285, argG (QPK07_14590).
Step 5: N-(L-Arginino)succinate => L-Arginine. N-(L-Arginino)succinate <=> Fumarate + L-Arginine (R01086, EC 4.3.2.1). Catalysed by argininosuccinate lyase: argH (QPK07_14280).
Step 6: L-Arginine => CO2 + Ammonia. L-Arginine + 2 H2O <=> L-Ornithine + CO2 + 2 Ammonia (R13308, EC 3.5.3.27). Catalysed by arginine dihydrolase: QPK07_00570.

[Reaction sequence 2]
Step 1: L-Glutamate => N-Acetyl-L-glutamate. Acetyl-CoA + L-Glutamate <=> CoA + N-Acetyl-L-glutamate (R00259, EC 2.3.1.1). Catalysed by amino-acid N-acetyltransferase: QPK07_00755; glutamate N-acetyltransferase / amino-acid N-acetyltransferase: argJ (QPK07_14305).
Step 2: N-Acetyl-L-glutamate => N-Acetyl-L-glutamate 5-phosphate. ATP + N-Acetyl-L-glutamate <=> ADP + N-Acetyl-L-glutamate 5-phosphate (R02649, EC 2.7.2.8). Catalysed by acetylglutamate kinase: argB (QPK07_14300).
Step 3: N-Acetyl-L-glutamate 5-phosphate => N-Acetyl-L-glutamate 5-semialdehyde. N-Acetyl-L-glutamate 5-semialdehyde + Orthophosphate + NADP+ <=> N-Acetyl-L-glutamate 5-phosphate + NADPH + H+ (R03443, EC 1.2.1.38). Catalysed by N-acetyl-gamma-glutamyl-phosphate reductase: QPK07_14310.
Step 4: N-Acetyl-L-glutamate 5-semialdehyde => N-Acetylornithine. N-Acetylornithine + 2-Oxoglutarate <=> N-Acetyl-L-glutamate 5-semialdehyde + L-Glutamate (R02283, EC 2.6.1.11). Catalysed by acetylornithine/N-succinyldiaminopimelate aminotransferase: QPK07_14295.
Step 5: N-Acetylornithine <=> L-Ornithine. N-Acetylornithine + L-Glutamate <=> L-Ornithine + N-Acetyl-L-glutamate (R02282, EC 2.3.1.35). Catalysed by glutamate N-acetyltransferase / amino-acid N-acetyltransferase: argJ.

[Further reactions]
L-Arginine => L-Ornithine + Urea. L-Arginine + H2O <=> L-Ornithine + Urea (R00551, EC 3.5.3.1). Catalysed by arginase: QPK07_09625.
L-Glutamine => Ammonia. L-Glutamine + H2O <=> L-Glutamate + Ammonia (R00256, EC 3.5.1.2, 6.3.5.5). Catalysed by carbamoyl-phosphate synthase large subunit: carB; carbamoyl-phosphate synthase small subunit: carA; phosphoribosylformylglycinamidine synthase subunit PurQ / glutaminase: purQ (QPK07_02880).
2-Oxoglutarate => L-Glutamate. L-Aspartate + 2-Oxoglutarate <=> Oxaloacetate + L-Glutamate (R00355, EC 2.6.1.1). Catalysed by aspartate aminotransferase: QPK07_06840, QPK07_11395.

Name of this pathway: Arginine biosynthesis - Curtobacterium citreum
KEGG pathway ccit00220
Class: Metabolism > Amino acid metabolism

[Modules complete in this genome]
Ornithine biosynthesis, glutamate => ornithine (M00028)
Arginine biosynthesis, ornithine => arginine (M00844)
Ornithine-ammonia cycle (M00978)
